EMBL GEMs Fervidobacterium nodosum Rt17 B1: genome-scale metabolic model of Fervidobacterium nodosum Rt17 B1
Built automatically with CarveMe from the RefSeq genome (Machado et al. 2018, PMID 30192979).

The model has 1011 reactions, 791 metabolites and 419 genes. Metabolites by compartment: cytosol 593, extracellular space 109, periplasm 89.
The model file names no subsystems; reactions are grouped by the subsystem or pathway that their identifiers have in BiGG, VMH, KEGG or MetaCyc, so a group may be only a fragment of its pathway.

Subsystems (reactions, genes):
- Exchange and demand reactions: 109, 0
- Nucleotide Salvage Pathway: 83, 40
- Glycerophospholipid metabolism: 81, 10
- Transport: 62, 50
- Cell Envelope Biosynthesis: 61, 16
- Cofactor and Prosthetic Group Biosynthesis: 59, 42
- Alternate Carbon Metabolism: 56, 44
- Transport, Inner Membrane: 47, 12
- Membrane Lipid Metabolism: 38, 7
- Transport, extracellular: 28, 12
- Purine and Pyrimidine Biosynthesis: 20, 20
- Transport, Outer Membrane Porin: 18, 0
- Inorganic Ion Transport and Metabolism: 18, 5
- Glycolysis / Gluconeogenesis: 18, 21
- Arginine and proline metabolism: 17, 8
- Lipopolysaccharide Biosynthesis / Recycling: 14, 2
- Reactions with no subsystem: 14, 12
- Folate Metabolism: 13, 9
- Threonine and Lysine Metabolism: 12, 10
- Murein Recycling: 10, 6
- Methionine Metabolism: 10, 7
- Murein Biosynthesis: 10, 5
- Fatty acid synthesis: 9, 5
- Membrane Metabolism: 9, 0
- Cysteine Metabolism: 8, 7
- Valine, leucine, and isoleucine metabolism: 7, 1
- Nitrogen metabolism: 7, 7
- Energy Metabolism: 7, 16
- Pentose phosphate pathway: 7, 7
- PHAs Metabolism: 6, 0
- Alanine and Aspartate Metabolism: 6, 7
- Central Metabolism: 6, 5
- Tyrosine, Tryptophan, and Phenylalanine Metabolism: 6, 11
- Galactose metabolism: 5, 3
- Pyruvate metabolism: 5, 6
- Pyrimidine metabolism: 5, 4
- Citric Acid Cycle: 5, 10
- Glycine and Serine Metabolism: 5, 6
- Histidine metabolism: 5, 5
- NAD Metabolism: 5, 4
- Butanoate metabolism: 4, 3
- Lipids: 4, 1
- Lysine biosynthesis: 4, 4
- Amino acids and related molecules: 4, 2
- Xylan Metabolism: 4, 1
- Starch metabolism: 3, 2
- ATP-driven transport: 3, 8
- Mannan Metabolism: 3, 0
- Anaplerotic Reactions: 3, 3
- Fatty Acid Degradation: 2, 1
- Purine metabolism: 2, 1
- Methylglyoxal Metabolism: 2, 3
- Starch and sucrose metabolism: 2, 2
- Aromatic Compound degradation: 2, 0
- Cellulose Metabolism: 2, 0
- Fatty Acid Metabolism: 2, 0
- Riboflavin metabolism: 2, 2
- Polyprenyl Metabolism: 2, 1
- Fructose and mannose metabolism: 2, 1
- Glutamate metabolism: 2, 3
- Glucan Metabolism: 2, 2
- Glyoxylate and dicarboxylate metabolism: 2, 0
- Laminarine Metabolism: 2, 2
- Biomass and maintenance functions: 2, 3
- Amino Acid Metabolism: 2, 0
- Gluconeogenesis: 2, 0
- Glycogen and sucrose metabolism: 2, 2
- Sulfur metabolism: 2, 0
- Transport, Outer Membrane: 1, 0
- Benzoate degradation: 1, 1
- Pyruvate Met: 1, 1
- Thiamine metabolism: 1, 1
- IMP Biosynthesis: 1, 2
- Glycerolipid metabolism: 1, 1
- Coenzymes and prosthetic groups: 1, 0
- Folate biosynthesis: 1, 1
- Phenylacetyl-CoA pathway: 1, 0
- Glycine, serine and threonine metabolism: 1, 2
- One carbon pool by folate: 1, 0
- Glycogen Metabolism: 1, 1
- Nitrite metabolism: 1, 1
- Channel-type facilitator: 1, 3
- Nucleotide Metabolism: 1, 0
- Vitamins and Cofactor Biosynthesis: 1, 1
- Nicotinate and nicotinamide metabolism: 1, 1
- Nitrate Reduction Pathway: 1, 0
- Valine, leucine and isoleucine degradation: 1, 0
- TCA cycle: 1, 1
- Phenylalanine metabolism: 1, 0
- Propanoate metabolism: 1, 2
- Raffinose Metabolism: 1, 1
- Pentose and glucuronate interconversions: 1, 0
- Secondary transporters: 1, 1
- Alanine, aspartate and glutamate metabolism: 1, 1
- Cell wall biosynthesis: 1, 0
- Oxidative Phosphorylation: 1, 3
- Tryptophan metabolism: 1, 1
- Aminosugar metabolism: 1, 2

Biomass reaction Biomass reaction: 0.000215957 10-Formyltetrahydrofolate + 0.497466 L-Alanine + 0.000215957 S-Adenosyl-L-methionine + 0.286451 L-Arginine + 0.233442 L-Asparagine + 0.233442 L-Aspartate + 52.4155 ATP + 0.00504062 Calcium + 0.00504062 Chloride + 0.000557809 Coenzyme A + 9.68419e-05 Co2+ + 0.129292 CTP + 0.000686609 Cu2+ + 0.0886878 L-Cysteine + 0.0253397 DATP + 0.0261638 DCTP + 0.0261638 DGTP + 0.0253397 DTTP + 0.000215957 Flavin adenine dinucleotide oxidized + 0.00650293 Fe2+ + 0.00756142 Fe3+ + 0.254849 L-Glutamine + 0.254849 L-Glutamate + 0.59329 Glycine + 0.208303 GTP + 47.0666 H2O + 0.0917461 L-Histidine + 0.281354 L-Isoleucine + 0.189029 Potassium + 0.436303 L-Leucine + 0.332324 L-Lysine + 0.148832 L-Methionine + 0.00840103 Magnesium + 0.000215957 5,10-Methylenetetrahydrofolate + 0.000669178 Mn2+ + 9.68419e-05 Menaquinol 8 + 0.00177318 Nicotinamide adenine dinucleotide + 0.000432883 Nicotinamide adenine dinucleotide phosphate + 0.179414 L-Phenylalanine + 0.214074 L-Proline + 0.000215957 Pyridoxal 5'-phosphate + 0.000215957 Riboflavin + 0.208977 L-Serine + 0.004201 Sulfate + 0.000215957 5,6,7,8-Tetrahydrofolate + 0.000215957 Thiamine diphosphate + 0.245675 L-Threonine + 0.0550478 L-Tryptophan + 0.133541 L-Tyrosine + 0.0968419 Undecaprenyl-diphospho-N-acetylmuramoyl-(N-acetylglucosamine)-L-ala-D-glu-meso-2,6-diaminopimeloyl-D-ala-D-ala + 0.139553 UTP + 0.409798 L-Valine + 0.000330231 Zinc => 52.2462 ADP + 52.2462 H+ + 52.242 Phosphate + 0.749462 Diphosphate